Pentose phosphate pathway in Actinomadura meyerae DSM 44715
Subsystem of EMBL GEMs Actinomadura meyerae DSM 44715, a genome-scale metabolic model of Actinomadura meyerae DSM 44715. It holds 10 reactions and 11 genes.
The model file names no subsystems; reactions are grouped by the subsystem or pathway that their identifiers have in BiGG, VMH, KEGG or MetaCyc, so a group may be only a fragment of its pathway.

1. Glucose 6-phosphate dehydrogenase, EC 1.1.1.49
   D-Glucose 6-phosphate + NADP+ <=> 6-phospho-D-glucono-1,5-lactone + H+ + NADPH  (cytosol)
   Genes: WP_089325881.1

2. 6-phosphogluconolactonase, EC 3.1.1.31
   6-phospho-D-glucono-1,5-lactone + H2O => 6-Phospho-D-gluconate + H+  (cytosol)
   Genes: WP_089325879.1

3. 6-phosphogluconate dehydratase, EC 4.2.1.12
   6-Phospho-D-gluconate => 2-Dehydro-3-deoxy-D-gluconate 6-phosphate + H2O  (cytosol)
   Genes: WP_089325724.1 or WP_089330701.1

4. 2-dehydro-3-deoxy-phosphogluconate aldolase, EC 4.1.2.55
   2-Dehydro-3-deoxy-D-gluconate 6-phosphate => Glyceraldehyde 3-phosphate + Pyruvate  (cytosol)
   Genes: WP_089325726.1

5. Transaldolase, EC 2.2.1.2
   Glyceraldehyde 3-phosphate + Sedoheptulose 7-phosphate <=> D-Erythrose 4-phosphate + D-Fructose 6-phosphate  (cytosol)
   Genes: WP_089325885.1

6. Transketolase, EC 2.2.1.1
   D-Erythrose 4-phosphate + D-Xylulose 5-phosphate <=> D-Fructose 6-phosphate + Glyceraldehyde 3-phosphate  (cytosol)
   Genes: WP_089325886.1

7. Transketolase, EC 2.2.1.1
   Alpha-D-Ribose 5-phosphate + D-Xylulose 5-phosphate <=> Glyceraldehyde 3-phosphate + Sedoheptulose 7-phosphate  (cytosol)
   Genes: WP_089325886.1

8. Phosphogluconate dehydrogenase, EC 1.1.1.44
   6-Phospho-D-gluconate + NADP+ => CO2 + NADPH + D-Ribulose 5-phosphate  (cytosol)
   Genes: WP_089327718.1 or WP_089329170.1

9. Ribulose 5-phosphate 3-epimerase, EC 5.1.3.1
   D-Ribulose 5-phosphate <=> D-Xylulose 5-phosphate  (cytosol)
   Genes: WP_089324095.1

10. Ribose-5-phosphate isomerase, EC 5.3.1.6
   Alpha-D-Ribose 5-phosphate <=> D-Ribulose 5-phosphate  (cytosol)
   Genes: WP_089330276.1

Genes: WP_089325726.1, WP_089325724.1, WP_089330701.1, WP_089325881.1, WP_089327718.1, WP_089329170.1, WP_089325879.1, WP_089324095.1, WP_089330276.1, WP_089325885.1, WP_089325886.1